# Chromatin organisation > organelle machinery

Organism: Dioscorea dumetorum
Source: MapMan bin assignment (PLAZA 5.0)

Chromatin organisation > organelle machinery > SWI-B chromatin-remodeling complexes (1):
DDU002G0138

Chromatin organisation > organelle machinery > plastid nucleoid-associated activities (2):
- DDU850G0011
- DDU879G0505

Identifier: 12.6
Parent bin: Chromatin organisation
Child terms with annotated genes: Chromatin organisation > organelle machinery > SWI-B chromatin-remodeling complexes (1); Chromatin organisation > organelle machinery > plastid nucleoid-associated activities (2)
